MapMan bin: Chromatin organisation > chromatin structure > DNA wrapping > histone (H2B)
Species: Miscanthus sinensis
Database: MapMan bin assignment (PLAZA 5.0)
Identifier: 12.1.1.2
Parent bin: Chromatin organisation > chromatin structure > DNA wrapping

Genes assigned to this bin (19):
Misin02G406300 MisinT318300 Misin07G216700 Misin13G127200 Misin07G462500 Misin05G071300 Misin04G195200 Misin07G217200 Misin06G206700 Misin04G382600 Misin06G175400 Misin05G071200 Misin04G131200 MisinT370200 Misin05G045500 Misin06G317300 Misin17G162200 MisinT110000 Misin03G177700
